A KEGG organism pathway
Organism: Streptococcus canis (Prokaryotes > Bacteria > Bacilli > Streptococcus)
Derived from the reference map by orthology, which does not show that the pathway is active here.

[Reactions]
- 2-Hydroxymuconate <=> gamma-Oxalocrotonate (R03966, EC 5.3.2.6). Catalysed by 4-oxalocrotonate tautomerase: xylH (NCTC12191_01556).
- Acetoacetyl-CoA => Acetyl-CoA. 2 Acetyl-CoA <=> CoA + Acetoacetyl-CoA (R00238, EC 2.3.1.9). Catalysed by acetyl-CoA C-acetyltransferase: thlA (NCTC12191_00383), atoB (NCTC12191_01112).

This pathway is Benzoate degradation - Streptococcus canis.
KEGG pathway scai00362
Class: Metabolism > Xenobiotics biodegradation and metabolism
